Ectoine biosynthesis in Halosaccharopolyspora lacisalsi

Class: Amine and polyamine biosynthesis. Proteins placed by automatic annotation (unreviewed entries).

Sub-pathway: L-ectoine from L-aspartate 4-semialdehyde
Step 1 of 3: diaminobutyrate--2-oxoglutarate transaminase (EC 2.6.1.76). Genes: FHX42_001307 (A0A839DYZ2)
  L-2,4-diaminobutanoate + 2-oxoglutarate = L-aspartate 4-semialdehyde + L-glutamate [RHEA:11160]
Step 2 of 3: diaminobutyrate acetyltransferase (EC 2.3.1.178). Genes: ectA (FHX42_004027, A0A839E6Z6)
  L-2,4-diaminobutanoate + acetyl-CoA = (2S)-4-acetamido-2-aminobutanoate + CoA + H(+) [RHEA:16901]
Step 3 of 3: ectoine synthase (EC 4.2.1.108). Genes: ectC (FHX42_001308, A0A839DT98), ectC (FHX42_004029, A0A839E0M5)
  (2S)-4-acetamido-2-aminobutanoate = L-ectoine + H2O [RHEA:17281]
